D-Alanine metabolism in Pseudomonas poae RE*1-1-14
Subsystem of Path2Models BMID000000142439, a genome-scale metabolic model of Pseudomonas poae RE*1-1-14. It holds 2 reactions and 3 genes.
The model assigns no subsystems; reactions are grouped by the KEGG pathway of their KEGG reaction, so a group may be only a fragment of its pathway. Arrows are two-way because the pipeline did not curate directions.

reaction | equation | compartment | EC | gene rule | PMID
D-alanine:D-alanine ligase (ADP-forming) | H(+) + D-alanyl-D-alanine + ADP + phosphate <=> 2 D-alanine zwitterion + ATP | intracellular | 6.3.2.4 | ddlA [H045_00135] or H045_RS01480 [H045_01475] | -
alanine racemase | D-alanine zwitterion <=> L-alanine zwitterion | intracellular | 5.1.1.1 | alr [H045_20145] | -